Receptor:  CHRNB2
Organism: Macaca mulatta

Ligands in cell-cell communication lists:
SLURP2 (Secreted Ly-6/uPAR domain-containing protein 2): listed by ConnectomeDB2025; inferred from the human pair; PMID 27485575